Pathway: Phosphotransferase system (PTS) - Salicibibacter halophilus
KEGG pathway sale02060
Organism: Salicibibacter halophilus (Prokaryotes > Bacteria > Bacilli > Salicibibacter)
Derived from the reference map by orthology, which does not show that the pathway is active here.
Class: Environmental Information Processing > Membrane transport

[Interactions and regulation (reference wiring, genes placed by orthology)]
* ptsP activates EPH95_07665 [ptsH] by phosphorylation.
* EPH95_07665 [ptsH] activates EPH95_14035 [crr], EPH95_11395 [nagE], EPH95_09725 [scrA]/EPH95_11390 [scrA], the complex of treB + EPH95_14035 [crr], the complex of EPH95_09710 [celB] + EPH95_09705 [celA] + EPH95_09715 [celC] and EPH95_09680 [cmtB]/EPH95_09690 [mtlA] by phosphorylation.
* EPH95_14035 [crr] is linked to D-Glucose 6-phosphate (relation type not given).
* EPH95_11395 [nagE] is linked to N-Acetyl-D-glucosamine 6-phosphate (relation type not given).
* EPH95_14035 [crr] is linked to Maltose 6'-phosphate/D-Glucose 6-phosphate (relation type not given).
* EPH95_09725 [scrA]/EPH95_11390 [scrA] is linked to Sucrose 6-phosphate (relation type not given).
* EPH95_14035 [crr] is linked to Arbutin 6-phosphate/Salicin 6-phosphate/6-Phospho-beta-D-glucosyl-(1,4)-D-glucose (relation type not given).
* EPH95_14035 [crr] is linked to N-Acetylmuramic acid 6-phosphate (relation type not given).
* The complex of treB + EPH95_14035 [crr] is linked to alpha,alpha'-Trehalose 6-phosphate (relation type not given).
* EPH95_09680 [cmtB]/EPH95_09690 [mtlA] is linked to D-Mannitol 1-phosphate (relation type not given).
* The complex of EPH95_09710 [celB] + EPH95_09705 [celA] + EPH95_09715 [celC] is linked to N,N'-Diacetylchitobiose 6'-phosphate/6-Phospho-beta-D-glucosyl-(1,4)-D-glucose (relation type not given).
* D-Glucose is linked to EPH95_14035 [crr] (relation type not given).
* pfkB is linked to beta-D-Fructose 1,6-bisphosphate (relation type not given).
* N-Acetyl-D-glucosamine is linked to EPH95_11395 [nagE] (relation type not given).
* Maltose/D-Glucose is linked to EPH95_14035 [crr] (relation type not given).
* Sucrose is linked to EPH95_09725 [scrA]/EPH95_11390 [scrA] (relation type not given).
* Arbutin/Salicin/Cellobiose is linked to EPH95_14035 [crr] (relation type not given).
* alpha,alpha-Trehalose is linked to the complex of treB + EPH95_14035 [crr] (relation type not given).
* N-Acetylmuramate is linked to EPH95_14035 [crr] (relation type not given).
* Mannitol is linked to EPH95_09680 [cmtB]/EPH95_09690 [mtlA] (relation type not given).
* Cellobiose/Chitobiose is linked to the complex of EPH95_09710 [celB] + EPH95_09705 [celA] + EPH95_09715 [celC] (relation type not given).

[Genes]
* ptsP (EPH95_07660): phosphoenolpyruvate--protein phosphotransferase [K08483; EC 2.7.3.9]
* EPH95_07665: phosphocarrier protein HPr [K02784]
* EPH95_14035: PTS glucose transporter subunit IIA [K02777; EC 2.7.1.-]
* EPH95_11395: PTS glucose transporter subunit IIBC [K02804; EC 2.7.1.193]
* EPH95_09725: PTS sugar transporter subunit IIA [K02810; EC 2.7.1.211]
* EPH95_11390: PTS sugar transporter subunit IIC [K02810; EC 2.7.1.211]
* treB (EPH95_14030): PTS trehalose transporter subunit IIBC [K02819; EC 2.7.1.201]
* EPH95_09680: PTS mannitol transporter subunit IIA [K02798; EC 2.7.1.197]
* EPH95_09690: PTS mannitol transporter subunit IICBA [K02800; EC 2.7.1.197]
* EPH95_09715: PTS lactose/cellobiose transporter subunit IIA [K02759; EC 2.7.1.196, 2.7.1.205]
* EPH95_09705: PTS sugar transporter subunit IIB [K02760; EC 2.7.1.196, 2.7.1.205]
* EPH95_09710: PTS sugar transporter subunit IIC [K02761]
* pfkB (EPH95_09900): 1-phosphofructokinase [K00882; EC 2.7.1.56]
